Nicotinate and nicotinamide metabolism - Billgrantia sulfidoxydans
KEGG pathway hsx00760
Organism: Billgrantia sulfidoxydans (Prokaryotes > Bacteria > other Gammaproteobacteria > Billgrantia)
Genes are placed on KEGG's reference pathway by orthology. The organism may not use every step.
Class: Metabolism > Metabolism of cofactors and vitamins

NAD biosynthesis, aspartate => quinolinate => NAD (module M00115, complete in this genome)
Step 1: L-Aspartate => Iminoaspartate. L-Aspartate + Oxygen <=> Iminoaspartate + Hydrogen peroxide (R00481, EC 1.4.3.16). Catalysed by L-aspartate oxidase: nadB (HNO51_12515).
Step 2: Iminoaspartate => Quinolinate. Quinolinate + 2 H2O + Orthophosphate <=> Iminoaspartate + Glycerone phosphate (R04292, EC 2.5.1.72). Catalysed by quinolinate synthase: nadA (HNO51_04200).
Step 3: Quinolinate => Nicotinate D-ribonucleotide. Nicotinate D-ribonucleotide + Diphosphate + CO2 <=> Quinolinate + 5-Phospho-alpha-D-ribose 1-diphosphate (R03348, EC 2.4.2.19). Catalysed by nicotinate-nucleotide pyrophosphorylase (carboxylating): HNO51_04255, HNO51_14925.
Step 4: Nicotinate D-ribonucleotide <=> Deamino-NAD+. ATP + Nicotinate D-ribonucleotide <=> Diphosphate + Deamino-NAD+ (R03005, EC 2.7.7.1, 2.7.7.18). Catalysed by nicotinate-nucleotide adenylyltransferase: nadD (HNO51_12900); bifunctional NMN adenylyltransferase/nudix hydrolase: HNO51_10835.
Step 5: Deamino-NAD+ => NAD+. ATP + Deamino-NAD+ + Ammonia <=> AMP + Diphosphate + NAD+ (R00189, EC 6.3.1.5). Catalysed by NAD+ synthase: nadE (HNO51_13660). Alternatively: ATP + Deamino-NAD+ + L-Glutamine + H2O <=> AMP + Diphosphate + NAD+ + L-Glutamate (R00257, EC 6.3.5.1). Catalysed by NAD+ synthase (glutamine-hydrolysing): HNO51_18500.

Further reactions
Maleic acid <=> Fumarate (R01087, EC 5.2.1.1). Catalysed by maleate isomerase: HNO51_16195.
Succinate semialdehyde => Succinate. Succinate semialdehyde + NAD+ + H2O <=> Succinate + NADH + H+ (R00713, EC 1.2.1.16). Catalysed by succinate-semialdehyde dehydrogenase / glutarate-semialdehyde dehydrogenase: HNO51_06665, HNO51_12990.
Succinate semialdehyde => Succinate. Succinate semialdehyde + NADP+ + H2O <=> Succinate + NADPH + H+ (R00714, EC 1.2.1.16, 1.2.1.79). Catalysed by succinate-semialdehyde dehydrogenase / glutarate-semialdehyde dehydrogenase: HNO51_06665, HNO51_12990.
Nicotinate D-ribonucleotide <=> Nicotinate. Nicotinate D-ribonucleotide + Diphosphate + ADP + Orthophosphate <=> Nicotinate + 5-Phospho-alpha-D-ribose 1-diphosphate + ATP + H2O + H+ (R01724, EC 6.3.4.21). Catalysed by nicotinate phosphoribosyltransferase: pncB (HNO51_05200).
Nicotinate D-ribonucleotide => Nicotinate D-ribonucleoside. Nicotinate D-ribonucleotide + H2O <=> Nicotinate D-ribonucleoside + Orthophosphate (R03346, EC 3.1.3.5). Catalysed by 5'-nucleotidase: HNO51_16955; 5'/3'-nucleotidase: surE (HNO51_15460).
Nicotinate D-ribonucleoside <=> Nicotinate. Nicotinate D-ribonucleoside + Orthophosphate <=> Nicotinate + alpha-D-Ribose 1-phosphate + H+ (R02295, EC 2.4.2.1). Catalysed by purine-nucleoside phosphorylase: deoD (HNO51_00860).
Deamino-NAD+ => Nicotinate D-ribonucleotide. Deamino-NAD+ + H2O <=> AMP + Nicotinate D-ribonucleotide (R03004, EC 3.6.1.22, 3.6.1.9). Catalysed by NAD+ diphosphatase: nudC (HNO51_10425); nucleoside triphosphate diphosphatase: mazG (HNO51_07895).
NAD+ => Nicotinamide D-ribonucleotide. NAD+ + H2O <=> AMP + Nicotinamide D-ribonucleotide (R00103, EC 3.6.1.22, 3.6.1.9). Catalysed by NAD+ diphosphatase: nudC; nucleoside triphosphate diphosphatase: mazG.
Nicotinamide D-ribonucleotide <=> NAD+. ATP + Nicotinamide D-ribonucleotide <=> Diphosphate + NAD+ (R00137, EC 2.7.7.1, 2.7.7.18). Catalysed by nicotinate-nucleotide adenylyltransferase: nadD; bifunctional NMN adenylyltransferase/nudix hydrolase: HNO51_10835.
NAD+ => NADP+. ATP + NAD+ <=> ADP + NADP+ (R00104, EC 2.7.1.23). Catalysed by NAD+ kinase: HNO51_13775.
NAD+ <=> NADP+. NADPH + NAD+ <=> NADP+ + NADH (R00112, EC 1.6.1.1). Catalysed by NAD(P) transhydrogenase: sthA (HNO51_12740).
NAD+ => Nicotinamide. NAD+ + Histone N6-acetyl-L-lysine + H2O <=> Nicotinamide + Histone-L-lysine + O-Acetyl-ADP-ribose + H+ (R10633, EC 2.3.1.286). Catalysed by NAD-dependent protein deacetylase/lipoamidase: HNO51_17780.
NAD+ => Nicotinamide. NAD+ + Protein N6-acetyl-L-lysine + H2O <=> Nicotinamide + Protein lysine + O-Acetyl-ADP-ribose + H+ (R10634, EC 2.3.1.286). Catalysed by NAD-dependent protein deacetylase/lipoamidase: HNO51_17780.
NAD+ <=> NADP+. NADPH + NAD+ + H+ <=> NADP+ + NADH + H+ (R13176, EC 7.1.1.1). Catalysed by proton-translocating NAD(P)+ transhydrogenase subunit alpha: HNO51_14410; proton-translocating NAD(P)+ transhydrogenase subunit beta: HNO51_14405.
Nicotinamide D-ribonucleotide => Nicotinate D-ribonucleotide. Nicotinamide D-ribonucleotide + H2O <=> Nicotinate D-ribonucleotide + Ammonia (R02322, EC 3.5.1.42). Catalysed by nicotinamide-nucleotide amidase: HNO51_02805.
Nicotinamide D-ribonucleotide => Nicotinamide-beta-riboside. Nicotinamide D-ribonucleotide + H2O <=> Nicotinamide-beta-riboside + Orthophosphate (R02323, EC 3.1.3.5). Catalysed by 5'-nucleotidase: HNO51_16955; 5'/3'-nucleotidase: surE.
Nicotinamide-beta-riboside <=> Nicotinamide. Nicotinamide-beta-riboside + Orthophosphate <=> Nicotinamide + alpha-D-Ribose 1-phosphate (R02294, EC 2.4.2.1). Catalysed by purine-nucleoside phosphorylase: deoD.

Modules complete in this genome
NAD biosynthesis, aspartate => quinolinate => NAD (M00115)
